# AT5G65130 targets

Organism: Arabidopsis thaliana
Source: PlantRegMap

Targets with a motif in open or footprinted chromatin (1576):
SAUR21, CYCP1;1, AT3G42150, AT2G46160, AT3G12835, AT1G30910, AT3G07790, AT5G10540, DBR1, AT5G01710, AT3G19630, HVA22B, PIA1, AT3G63480, AT5G32450, UMAMIT42, AT4G18230, AT1G07119, EBS5, AT1G14990, ORC5, AT4G25710, AT3G47890, AT2G44770, PRR9,
CSR1, AT3G50140, AT5G47660, APY2, AT2G43150, NUC, AT1G69430, AT3G51180, SPL2, AT4G17085, AT1G43860, AT1G53785, MIR161, AT3G13275, TTG1, AT3G11250, SEP3, CAT9, AT3G61750, ENODL16, AT3G44010, AT2G14247, AT2G02440, MYB122, FZL,
AT3G26920, AT4G26555, FZF, NIC2, RLP16, AT3G29330, NBP35, AT2G33430, AT5G41450, AGK2, AT3G17620, AT5G56460, AT4G25550, AT1G16270, FUS5, PSAH2, AT2G43930, AT5G07135, AT5G63290, AT3G29305, AT3G62710, IMD2, AGC1.5, AGL30, AT2G01060,
PUX5, AT4G36808, AT1G72810, AT2G36053, AT4G25386, CLPC1, AT1G49140, PTP1, LWD2, AT5G44220, AT5G52180, AT3G51940, ATL43, AT1G77940, AT1G19430, AT5G44450, emb2411, PRA1.F4, AT5G22760, AT5G08415, WDR5b, AT3G52960, AT1G01725, NSN1, AT1G20100,
OFP12, AT1G68140, SPHK2, AT1G74060, emb2726, RUS2, RLK, AT1G08845, AT1G31730, AT3G61160, emb1513, AT5G67170, AT5G24879, ARP6, AT1G32530, GSTU13, PDV2, AT2G37110, GATA17, AT5G11960, AT1G11710, AT3G11100, IMS1, TOC1, RAD5,
AT2G44200, AT1G53780, SRFR1, KDTA, AT1G02410, AT5G55680, AT4G35730, Y14, AT1G56350, GDI1, CCR3, AT5G24500, RKP, RAD9, AT2G31600, AT3G44830, AT5G27390, ADR1-L2, CHX9, AT3G51325, AT5G48200, AT2G40316, AT2G36300, eIFiso4G2, IAA13,
AT3G05220, AT5G18850, AT3G29310, AT5G64400, AT2G22530, AT1G55535, CID8, GEM, AT4G02820, AT3G62810, AT1G11220, AT1G20270, AT2G44940, BAG6, NAP7, AT2G14880, AT1G68568, NTRC, AT2G44040, AT3G26147, CYCD3;3, RHC2A, FAC1, AT5G09445, AT1G62421,
AT5G15220, AT2G17850, RS27A, AT4G36370, AT2G44730, AT5G66540, AT3G61010, FER3, AT4G09830, AT4G18530, AT3G59640, AT1G48640, AT3G04890, AT5G08420, AT4G22120, AT5G48530, AT5G42440, AT5G08450, AT5G38212, CBL, AT1G08950, AT2G45530, AT1G01448, AT1G13820, GRP23,
AT3G04600, NHL25, PLS, AQI, AT2G44420, EYE, AT5G41265, AT4G14360, RLP51, AT5G35100, AT2G28790, RANGAP1, AT1G48450, MORF6, PK1, AT3G11800, DMS11, AT5G63370, BARD1, AT3G46750, AT3G61105, AT3G15260, AT5G59060, AT5G62950, AT2G23950,
EMB3143, COPT4, AT1G71420, AT1G16445, PSAO, AT5G24740, NRPB2, AT1G15165, AT1G33490, PRMT3, AT3G01800, AT1G64850, CAND1, AT5G06980, tny, CRK24, AT3G26580, AT5G56140, AT2G38330, BMY2, AT5G18800, AT5G53070, AT1G23280, AT1G02405, AT1G06900,
emb1974, BGLU46, AT4G26230, AT4G38550, IRX14, AT2G20280, NF-YC1, TDP1, AT3G54000, EXO70D2, AT1G79290, AT1G27480, AT1G27420, AT3G51580, LOH1, AT3G20710, AT1G69070, NAC019, AT1G20691, AT3G04850, AT1G33290, AT5G25080, AT4G26480, CIPK4, UP6,
WRKY36, KEA4, TIM13, ERO2, AT2G31140, AT5G48830, CINV1, ELF4-L1, AT1G24360, AT1G33415, AT5G49700, PRT1, FBS4, AT5G59945, AT5G42950, HAOX2, LBD41, AT4G26120, LCD1, AT5G04810, PHF1, AT1G73970, AT4G39320, AT3G10680, HAM2,
LEJ1, AT2G02400, HUA2, AT2G29679, RBP47B, RAB1C, PBC2, AT1G64618, AT5G20740, AT3G19520, LSM3A, ELP2, AT3G11130, AT2G37362, ADNT1, AT5G15175, AT1G49380, AT3G49796, AT4G05460, ATARD2, AT4G22760, AT3G02420, AT4G10800, PLC2, OCT3,
AT4G02940, PABN1, AT3G25805, AT5G01780, AT5G24710, AT1G78990, AT4G21720, AT5G18200, MYBR1, AT3G01930, AT2G03320, AT1G08710, HY5, AT1G60080, AT1G06720, HIT1, PIRL2, AT4G18590, AT1G56080, AT2G03240, RPSAb, AT3G21295, AT3G07530, THO5, SWC2,
HSFA3, PDCB5, PSB28, RS31a, MTP11, RBL2, AT5G44345, AT4G16900, AT4G36050, RIBA3, mtLPD2, AT5G38220, AT2G44660, TERT, AT3G25210, AT4G18460, AT5G12310, AT3G22100, AT3G13740, AT5G58020, AT5G65440, AT3G14160, FIB1, AUG2, AT5G38990,
UNE2, HIT3, AT1G32620, APX6, FRA1, AT2G25520, AT2G18410, XRN2, OTLD1, AT3G52860, RPL24, UDG4, AT1G03650, AT2G19582, IPK2BETA, RMA3, AT1G05280, AT1G71900, AT3G52765, LPD1, AT4G01023, AT1G15240, PFK2, AT3G24860, PCB2,
RIPK, CYCP4;1, AT1G44740, AT1G30890, AT5G65400, AT1G73710, AT1G01890, EDA41, RPS2, AT3G61540, AT2G25640, AT5G09655, AT5G17847, AT4G01400, SNM1, GLCAK, AT3G19740, AT5G63080, AT3G13277, AT5G49900, AT5G25800, AT1G28540, AT4G28010, BIO2, AT3G55780,
AT1G02960, AT3G12260, AT3G57570, AT5G55580, AT4G00893, ISPF, AT5G47030, AT2G42450, SOS5, AT2G06000, AT5G01175, GTE6, PGPS2, AT5G51740, SBI1, ROC7, CW7, AT5G05985, AT1G21200, AT1G17330, AT2G43800, PPAN, AT3G58140, AT5G62840, AT3G04590,
AT4G35295, AT1G03150, AT5G01070, AT3G49560, AT5G01910, AT1G01940, AT4G25390, AT5G50230, AT1G33260, AT1G52220, AT4G01990, BZIP53, AT4G31290, AT3G49990, AT3G06410, NDP1, PME44, BPM4, SECE1, AT3G06150, EMB93, AT4G01870, AT1G15175, NOV, RDR2,
NOF1, AT5G40530, HMGB2, STN8, AT1G65950, AT5G66080, TOC75-III, AT1G61770, AT1G01730, AT1G02160, AT1G53325, AT5G02850, AGL26, AT3G45740, emb2737, AT3G26700, SCAR2, SOX, NAC3, AT4G24370, NAGS1, AT4G23330, AT4G29415, AT3G61810, LKP2,
AT1G48210, AT1G63810, MYB77, AT1G02750, AT3G23660, SDH2-3, AT1G75810, AT2G17630, AT4G24440, AT1G14810, NFXL2, GC5, AT5G16220, AT1G01930, AT5G56940, YLS8, AT5G04047, AT4G33945, AT1G06630, SETH3, AT1G63110, AT1G47340, AT1G49170, AT1G15290, AT4G11300,
ESP1, UKL3, ROS3, AT1G73230, AT3G46450, ELC, AT5G40520, AT5G26180, AT5G41170, RIBA2, AT3G02080, CESA2, AT3G55160, AT2G41190, AT1G34360, AT2G39270, AT1G23440, IAA7, TAFII15, SINAT2, EMB2762, AT3G48880, AT2G48100, AT4G18580, FC2,
AT4G14820, AT1G27400, TRFL7, AT5G63000, AT5G44300, CDSP32, ATPD, AT4G08580, AT4G28020, AFP2, TPR3, AT3G05250, AT3G09630, AT2G04410, AT2G44090, AT2G04235, AT3G45830, AT3G08520, AT4G25719, AT3G11460, AT2G38430, FRI, GPAT6, RPT5B, AACT1,
AT5G64735, AT1G57850, AT4G29090, CKA3, AT4G13720, OTP43, EMB3129, CYP81D4, GCH, AT1G43245, AT1G55625, AT2G37585, AT3G07300, AT3G56880, AT3G57980, TLP11, ITPK4, AT3G60960, AT2G39300, AT1G31790, AT5G05330, XRN3, AT1G21350, AT2G42650, bHLH11,
MIR165a, AT3G09750, SYP21, AT1G20480, AT2G24395, AT1G70150, AT1G32690, PDIL5-1, ATR1, AT1G50510, AT1G12800, SWAP70, EDA6, AT5G63010, ASA1, AT1G72100, AT1G32610, AT5G04885, AT4G14270, AT3G59068, MGT4, AT4G27510, sks5, AT3G16990, AT1G31410,
AT3G13500, AT1G31835, AT5G18790, AT1G72130, AT4G32960, HEMC, AT3G61550, SUVH3, SK20, SDN2, AT2G44970, AT5G19900, AT2G43990, AT1G14345, AT1G26160, AT5G63380, G6PD5, PUM5, AT2G36580, AT3G61260, AT4G25680, PHR1, AT1G48230, AT3G51470, AT3G03610,
AT1G10320, AT4G27852, AT3G51980, TEX1, AT1G56085, PAP13, AT5G25754, AT3G63400, ABCI20, AT4G25070, AT1G79070, AT3G01572, AT4G14840, AT1G14060, AT5G58412, AT2G20722, AT3G05570, AT4G10740, AT4G24330, AT1G24350, ASN3, AT5G01670, AT5G45490, LSMT-L, ATATH8,
AT3G44430, AT2G20723, AT5G06120, AT3G15670, AT5G22730, AT3G62120, PAP15, AT2G39260, CNGC6, AT1G33500, AT5G53850, AT5G14600, AT5G53110, ATZW10, AT3G51265, AT2G25740, APK2B, SAUR9, AT5G02870, AT2G46420, AN, AT4G33905, AT1G16570, NRAMP1, SIGA,
AT2G20920, AT1G24040, AT3G06040, PGSIP6, TIM23-1, smB, AT2G35050, HCEF1, SYP42, AT1G78790, AT3G04160, AT2G01070, AT1G03140, NDPK2, AT3G01920, AT2G33180, AT1G27470, AT4G35530, SD3, AT1G48950, AT3G58600, AT1G11125, CSLG1, AT1G28815, AT2G30362,
AT4G17760, AT5G01712, AT2G39020, AT3G14920, AT3G26480, SK2, AT4G27720, AT4G14310, AT3G10030, AT1G73875, AT3G56830, AT5G14011, AT2G42320, AT5G40500, AT2G14255, AT1G34160, EXO84B, AT1G26470, AP1, AT3G27865, RPI2, AT3G58110, AT1G70581, AT2G42980, PP2-A1,
PP2-A7, AT3G07055, AT1G71350, PHS1, AT5G50360, AT5G16235, PLSP1, AT4G39600, AT3G05858, AT3G29300, AT1G22860, AT3G09730, AT3G54804, AT3G50651, AT1G07820, AT5G24450, AT3G05350, AT1G20550, AT3G50230, AT5G65575, RBP45A, AIRP2, AT5G65120, ENO1, COB,
AT1G02740, FHIT, OPT4, AT4G01200, AT2G01710, AT5G64430, AT3G61100, AT5G02280, AT3G03100, AT1G06210, AT1G06730, AT5G30495, DHAR3, AT1G22882, AT5G52380, AT3G09430, AT3G62360, AT3G25716, WRKY15, AT4G29410, AT1G51580, AT5G25070, AT1G67300, AT5G08050, AT3G48460,
AT1G01970, MLH1, MIR414, AT1G18280, AT1G48550, AT5G41270, AT1G77040, ENODL7, PSK2, AT5G62580, AT2G20060, AT4G00305, CPB, VAMP721, AT1G72120, ORP1A, AT2G32560, AT2G41760, VAB1, RAN3, REV7, IDH-V, AT2G36030, AT5G67220, AT2G04230,
AT3G61800, AT2G34970, AT2G28050, HEN2, AT3G01790, GolS1, MIR156h, GLN1.3, AT1G72190, AT5G26731, GDPD5, AT3G42630, AT5G47090, MSR2, AT2G01300, AT1G71430, AT5G61880, AT3G01360, AT5G61170, AT2G23070, REV3, AT5G63085, SMO2-1, AT2G46900, AT1G06515,
FDM3, AT5G64180, AT5G04050, AT1G73940, AT1G33250, AT5G28262, AT1G48460, AT2G17020, AT3G02760, AT4G37530, AT1G20420, AT3G02010, AT3G09890, AT1G71740, AT5G02815, rps15ab, AT5G57300, TAF12, AT3G14120, AT4G15830, AT2G23390, SDH4, AT5G38650, AT5G05450, cpHsc70-2,
AT1G67792, AT3G06520, AMK2, AT2G40095, FRS5, AT5G19025, AT3G24740, AT2G27720, SERAT1;1, AT5G43870, AT3G26890, AT5G63480, ANT1, AT3G09720, AT1G15180, AT1G56180, PTB1, CFM2, AT5G59070, AT2G27505, AT5G03890, 2-Cys Prx B, AT1G49150, MIR848, BZIP61,
SULA, TAF15, AT3G17430, MCM8, AT3G11591, AT1G10720, AT1G08410, ABR1, AT4G14145, AT2G43235, SYN1, CIPK7, PEX13, AT2G35220, AT1G20410, AT5G66240, AE7, AT3G24840, AT5G25752, BRXL1, AT3G18870, AT2G43690, AT5G44090, AT1G05720, AT5G18661,
NLA, AT2G31018, AT1G02816, AT3G52360, ABO5, GPT2, AT5G24880, RPL27AB, AMT1;1, AT2G35040, AT3G49100, MED22B, APPR6, CLE14, AT1G11640, AT3G17626, FLA17, AT5G55220, AT1G53760, SNX2b, AT5G10920, AT3G51320, AT5G40460, AT2G03130, JAZ8,
AT1G74330, TAFII21, AT1G22320, AT1G15230, AT4G26225, AT1G51370, ALMT9, AT1G08400, MAP65-1, AT4G34910, AT5G07140, NAGK, AT2G28920, AT3G53870, AT1G27090, CUL1, AT5G66860, PP2-A12, MIR823, CPSF73-II, AT3G02650, AT1G51550, AT4G20030, AT4G29050, RIN13,
AT3G62620, AT1G12020, AT4G18520, FLA13, PRORP2, AT3G09580, PIMT2, AT5G06350, PAB4, AT1G50380, AT1G24050, AT5G01940, AT5G47930, MEF19, AT1G60525, FLA20, AT2G43140, AT5G59020, RD21A, AT5G11850, EMP1, PFD3, AT5G63440, AT2G32315, XXT5,
AT1G06200, SS4, AT3G23940, AT1G07990, ELO3, AT2G01810, AT1G02060, AT4G19970, AT5G54240, AT2G37310, AT5G23130, AT5G23520, AT2G21720, AT5G14850, XXT4, AT1G73885, AT2G39975, AT5G06330, LCBK1, PSAH-1, AT2G32415, AT1G62422, AT3G18230, AT2G37035, AT1G49650,
AT2G47660, NFS1, HIS1-3, AT5G58410, AT1G15250, AT1G26660, AT1G10530, AT5G65207, AT2G33140, AT5G19050, AXS1, AT2G26030, AT1G20490, AT2G19730, AT1G17520, ATOEP16-2, COV1, PEX22, AT1G03610, AT1G74630, AT4G04925, AT1G29965, RLK4, ARC3, AT4G29870,
STV1, AT4G03460, AT1G25420, MEKK1, ATMRK1, TY1, AT3G50350, LTPG1, AT1G19290, AT1G19485, SS1, AT3G24200, LFR, AT1G59885, AT4G33467, AT4G24380, AT1G79075, AT4G01865, TOC64-V, BAM7, SRF8, AT1G22750, AT4G25210, AT3G08505, ASG1,
LGT9, AT2G21700, AT3G58450, RCY1, AT1G48560, CML37, AT3G54750, SK21, AT5G45790, AT1G15260, AT5G18920, AT4G24610, MAP18, AT5G58450, AT1G31760, ZAT11, EDA9, XT2, AT5G38810, AT4G12005, UCNL, AT4G14320, AT3G58020, AT5G16010, AT1G03180,
AT3G24190, FAMT, AT4G36550, AT1G32120, BTF3, SPR1, AT2G03470, ASHR2, AT4G39404, AT2G37320, LBD11, AT2G41650, AT2G36570, AT5G60030, AT5G27730, AT5G02460, CKS, AT1G29680, AT3G04780, AT1G30800, AT4G39720, AT4G18465, AT5G19960, AT5G42110, ACP3,
AT2G42720, AT1G18560, AT3G13223, AT5G07980, AT3G47630, AT1G64510, AT4G02200, AT5G51770, AT3G51270, AT1G35830, AT1G44780, FER, LLG1, AT5G12850, AT5G12360, AT5G15870, AT3G53890, AT3G24506, TBL27, AT1G77480, PSL4, AT5G35930, AT1G72020, AT4G40050, AT5G06360,
AT2G20784, AT1G54310, AT1G12500, AT3G57440, AT3G58660, AT5G25757, EMB1789, AT2G31610, AT5G65615, AT3G25660, AT3G48660, AT3G04732, OXA1, AT3G18410, AT2G40085, IRX9-L, CER9, AT4G03175, AT1G71730, SIP2, AT2G26470, AT3G25430, AT1G08390, AT3G57460, AT4G28005,
AT3G01820, AT3G08910, CDC48C, AT1G74400, AT1G32630, AT1G62970, CBL3, AT4G38225, EXP3, MEF14, AT2G04420, RS2Z32, BTI3, PEX4, TIFY7, AT1G54260, ABA1, AT1G72570, SMO1-2, CKB2, NDL3, NHX3, AT1G05840, AT5G65445, HVA22H,
AT1G05380, AT1G76590, ULT1, p24beta2, ADF6, AT5G42770, AT2G17030, PUB22, AT1G18680, PRMT11, AT1G76878, AT3G09410, AT2G43210, AT5G41100, NPC2, AT1G53080, PHB2, GH9B18, DRT102, AT1G16740, ATE2, SDG20, AT5G54170, EDA12, AT2G44198,
NIMIN-2, AT5G11340, AT5G49560, AT2G35859, ATKRS-1, AT1G45160, AT1G23850, SEP4, SYP121, DBP1, NHL8, AT3G13440, HOS3-1, AT5G16420, FIP2, AT1G73550, MEE12, emb2734, ABCB29, MIR777, DRM2, NUDX25, AT4G00895, AT3G22180, UGD1,
NodGS, AT4G14805, AT1G28940, AT4G35720, AT4G27870, SDHAF2, PUB23, AT4G01995, AT4G00030, AT5G62060, KCS4, AT2G23348, AT1G67328, AT5G43245, INO80, AT4G33960, ACC1, PIN3, PP2-B1, AT5G09800, Tic20-I, AT2G44255, ASHH1, SHOT1, LIP2,
AtSPO22, AT1G14780, AT3G04350, NF-YC4, AT1G16650, CXE13, AT1G10330, TET4, AT1G48200, AT3G56120, ADR1-L1, AT5G49500, CAT5, AT4G35850, AGD6, EIF2, AT5G46030, AT1G07830, AT5G13340, AT1G20110, CYP86A4, AT5G11330, MYC3, AT4G38545, AT2G21290,
ty2, AT5G05965, AT4G19150, AT5G19950, GIP1, ATS1, AT2G40020, AT1G77370, AT2G42230, AT3G11825, AT1G08032, AT1G56130, AT2G47115, UPL1, AT5G08110, AT1G21770, AT4G21300, AT3G50790, AT2G40460, RPL23AA, AT1G71850, HSL1, AGP17, AT3G26630, PKP-BETA1,
AT4G39150, DRB4, AT1G06840, ABCE1, AT5G06670, AT1G18540, AT5G03490, AT4G09012, OTP51, AT1G02370, AT1G09280, LCL1, RH1, AT2G01480, NSP1, AT3G56130, AT1G53330, PRA1.E, FHY1, TIC21, BUB3.1, AT5G54860, AT4G19610, AT5G03350, PDE320,
AT1G17350, CYSD1, AT5G13760, HSP93-III, AT1G02190, APC7, LRB1, AT5G51960, XDH2, AT2G25800, ATIM, AT3G07760, RAD54, AT4G09649, TBL1, AKR2, AT4G10750, AT2G18400, AT5G12320, AT5G57310, ATSUV3, LHCB6, AT5G60700, AT1G78265, FLA8,
AT1G74370, AT2G02061, AT4G15955, AT1G57720, AT1G06002, RHB1A, AT2G42240, AT3G18295, PPa4, DEAR2, PPa2, EMB1687, AOC4, AT3G27770, LACS6, CDPK6, AT1G16100, AT1G51380, GID1C, AT4G03540, AT1G70590, AT5G63300, FBA4, AT2G04390, MSH3,
AT1G34110, AT2G23118, UBP7, AT1G12440, AT1G16000, AT3G01570, AT5G61412, AT5G25440, MEF29, AT1G78840, AT3G19360, AT3G52170, AT3G11450, AT5G21378, SUT2, AT2G15630, ATG10, AT2G19280, Fes1C, AT2G21690, ETP1, AT5G04440, AT1G34300, AT3G03150, NIA2,
AT1G72030, AT4G27660, CH1, WPP1, AT1G09110, EIF3E, AT1G27385, EULS3, AT3G04854, AT5G02220, NF-YA8, AT2G42920, AT1G12180, AT4G13500, AT5G03100, AT2G19630, DAA1, AT1G76728, HUB2, BIOF, AT4G23500, ERL2, AT5G25450, AT5G16860, AT1G76020,
AT4G37380, CYP97A3, AT5G57567, AT1G51310, AT1G44920, PP2-A15, FLA16, AT5G09540, AT5G51110, AT2G32320, AT1G69300, UBP17, AGP18, MAML-4, AT3G13700, AT1G02890, AT2G23321, AT5G52070, AT5G19300, AT3G26950, POR C, AT1G03370, NPSN13, AT2G16460, MEE4,
CRF1, AT3G62422, ASG3, AT5G48730, AT3G45770, AT1G72530, AT5G14030, AT2G44820, AT3G60300, MAP1D, ABCG32, YLMG2, MEE50, AT1G20060, AT1G75370, AT5G35110, AT2G04540, CLUB, PQL3, AT5G02950, AT4G28180, AT1G27100, AT1G49610, scpl50, CPK5,
LCV1, AT4G16915, Lhca6, AT5G53440, AT4G14920, AT3G62200, LHCB4.2, AT1G23970, AT3G01060, AT5G49040, AT4G39838, AT2G44735, IAA12, AT3G49910, AT4G27050, AT3G58610, NDB2, AT1G44960, COS1, PUR7, AT4G33060, GLP5, AT3G23550, LSF1, AT1G74390,
AT1G55265, AT5G49530, AT4G15730, AT3G45820, P5CS1, AT5G59740, AT2G43110, AT5G48835, AT4G33355, cPT4, ERH3, SRF6, NAC004, AT1G04945, AT2G46230, NDL1, TAF15b, CGL1, EIP9, AT2G37555, AT2G43370, AT2G31740, AT3G22980, SAR1, EMB2757,
PRA1.A2, AT3G06530, AT3G62370, TTN5, AT3G48490, TOP3A, AT4G27100, AT5G67411, AT5G27990, AT3G19970, AT4G38810, AT1G02180, AT4G34090, AT5G01010, AT2G45290, AT1G34010, AT4G27090, FEI1, AT1G48580, AT3G44370, LPPbeta, AT1G20065, AT3G50650, AT4G28430, AT5G04670,
AT5G64170
